Guanine degradation in Duganella phyllosphaerae

Class: Purine metabolism. Proteins placed by automatic annotation (unreviewed entries).

Sub-pathway: xanthine from guanine
Step 1 of 1: guanine deaminase (EC 3.5.4.3). Genes: guaD_1 (DUPY_22760, A0A1E7WN95)
  guanine + H2O + H(+) = xanthine + NH4(+) [RHEA:14665]
